Ubiquinone biosynthesis in Halomonas shengliensis

Class: Cofactor biosynthesis. Proteins placed by automatic annotation (unreviewed entries).

Member: chorismate lyase (EC 4.1.3.40). Genes: ubiC (SAMN04487957_10659, A0A1H0JC75)
  chorismate = 4-hydroxybenzoate + pyruvate [RHEA:16505]
Member: 4-hydroxybenzoate polyprenyltransferase (EC 2.5.1.39). Genes: ubiA (SAMN04487957_10658, A0A1H0JD92)
  all-trans-octaprenyl diphosphate + 4-hydroxybenzoate = 4-hydroxy-3-(all-trans-octaprenyl)benzoate + diphosphate [RHEA:27782]
Member: 2-methoxy-6-polyprenyl-1,4-benzoquinol methylase (EC 2.1.1.201); demethylmenaquinone methyltransferase (EC 2.1.1.163). Genes: ubiE (SAMN04487957_10285, A0A1H0EKN2)
  a 2-methoxy-6-(all-trans-polyprenyl)benzene-1,4-diol + S-adenosyl-L-methionine = a 5-methoxy-2-methyl-3-(all-trans-polyprenyl)benzene-1,4-diol + S-adenosyl-L-homocysteine + H(+) [RHEA:28286]
  a 2-demethylmenaquinol + S-adenosyl-L-methionine = a menaquinol + S-adenosyl-L-homocysteine + H(+) [RHEA:42640]
Member: 4-hydroxy-3-polyprenylbenzoate decarboxylase (EC 4.1.1.98). Genes: ubiD (SAMN04487957_102102, A0A1H0ELT0)
  a 4-hydroxy-3-(all-trans-polyprenyl)benzoate + H(+) = a 2-(all-trans-polyprenyl)phenol + CO2 [RHEA:41680]
Member: 3-demethylubiquinol 3-O-methyltransferase (EC 2.1.1.64); 2-polyprenyl-6-hydroxyphenol methylase (EC 2.1.1.222). Genes: ubiG (SAMN04487957_103202, A0A1H0GHA9)
  a 3-demethylubiquinol + S-adenosyl-L-methionine = a ubiquinol + S-adenosyl-L-homocysteine + H(+) [RHEA:44380]
  a 3-(all-trans-polyprenyl)benzene-1,2-diol + S-adenosyl-L-methionine = a 2-methoxy-6-(all-trans-polyprenyl)phenol + S-adenosyl-L-homocysteine + H(+) [RHEA:31411]
Other members. Genes: ubiJ (SAMN04487957_10286, A0A1H0EKL7), ubiB (SAMN04487957_10287, A0A1H0EKM8), SAMN04487957_102319 (A0A1H0F5H3), ubiU (SAMN04487957_102419, A0A1H0FEB1), ubiV (SAMN04487957_102420, A0A1H0FEK8), ubiT (SAMN04487957_102424, A0A1H0FEX4), ubiK (SAMN04487957_102432, A0A1H0FFQ4), SAMN04487957_102464 (A0A1H0FIL3), SAMN04487957_102463 (A0A1H0FIN8)
